Organism: Andreprevotia lacus DSM 23236. Proteins placed by automatic annotation (unreviewed entries).

Sub-pathway: 3-deoxy-D-manno-octulosonate from D-ribulose 5-phosphate
Step 2 of 3: 3-deoxy-8-phosphooctulonate synthase (EC 2.5.1.55). Genes: kdsA (SAMN02745857_01703, A0A1W1XIM7)
  D-arabinose 5-phosphate + phosphoenolpyruvate + H2O = 3-deoxy-alpha-D-manno-2-octulosonate-8-phosphate + phosphate [RHEA:14053]

Pathway: 3-deoxy-D-manno-octulosonate biosynthesis (carbohydrate biosynthesis) in Andreprevotia lacus DSM 23236.
